EMBL GEMs Pseudoxanthomonas suwonensis 11 1: Arginine and proline metabolism
Organism: Pseudoxanthomonas suwonensis 11 1
32 reactions and 23 genes.
The model file names no subsystems; reactions are grouped by the subsystem or pathway that their identifiers have in BiGG, VMH, KEGG or MetaCyc, so a group may be only a fragment of its pathway.

reaction | equation | compartment | EC | gene rule | PMID
Acetylornithine deacetylase | N2-Acetyl-L-ornithine + H2O -> Acetate + Ornithine | cytosol | 3.5.1.16 | WP_013534905.1 | -
Ornithine carbamoyltransferase | Carbamoyl phosphate + Ornithine <-> L-Citrulline + H+ + Phosphate | cytosol | 2.1.3.3 | WP_013534901.1 | -
Argininosuccinate synthase | L-Aspartate + ATP + L-Citrulline -> AMP + N(omega)-(L-Arginino)succinate + H+ + Diphosphate | cytosol | 6.3.4.5 | WP_013534902.1 | -
Argininosuccinate lyase | N(omega)-(L-Arginino)succinate <-> L-Arginine + Fumarate | cytosol | 4.3.2.1 | WP_013534909.1 | -
Arginine decarboxylase | L-Arginine + H+ -> Agmatine + CO2 | cytosol | 4.1.1.19 | WP_013533841.1 | -
Agmatinase | Agmatine + H2O -> Putrescine + Urea | cytosol | 3.5.3.11 | WP_013536189.1 | -
Spermidine synthase | S-Adenosylmethioninamine + Putrescine -> 5-Methylthioadenosine + H+ + Spermidine | cytosol | 2.5.1.16 | WP_013533840.1 or WP_013535692.1 or WP_013535848.1 | -
5  methylthioadenosine phosphorylase | 5-Methylthioadenosine + Phosphate -> Adenine + 5-Methylthio-5-deoxy-D-ribose 1-phosphate | cytosol | 2.4.2.28 | WP_013535009.1 | -
5-methylthioribose-1-phosphate isomerase | 5-Methylthio-5-deoxy-D-ribose 1-phosphate <-> 5-Methylthio-5-deoxy-D-ribulose 1-phosphate | cytosol | 5.3.1.23 | WP_013535401.1 | -
5-Methylthio-5-deoxy-D-ribulose 1-phosphate dehydratase | 5-Methylthio-5-deoxy-D-ribulose 1-phosphate -> H2O + 2,3-diketo-5-methylthio-1-phosphopentane | cytosol | 4.2.1.109 | WP_013535479.1 | -
2,3-diketo-5-methylthio-1-phosphopentane degradation reaction | 3 H2O + 2 Nicotinamide adenine dinucleotide + 2,3-diketo-5-methylthio-1-phosphopentane -> Formate + 4 H+ + 2 Nicotinamide adenine dinucleotide - reduced + Phosphate + 2-keto-4-methylthiobutyrate | cytosol | - | - | -
2-keto-4-methylthiobutyrate transamination | L-Glutamate + 2-keto-4-methylthiobutyrate -> 2-Oxoglutarate + L-Methionine | cytosol | 2.6.1.5, 2.6.1.57 | WP_013533732.1 | -
4-aminobutyrate transaminase | 4-Aminobutanoate + 2-Oxoglutarate -> L-Glutamate + Succinic semialdehyde | cytosol | 2.6.1.19 | WP_013536305.1 | -
N-acetylglutamate synthase | Acetyl-CoA + L-Glutamate -> N-Acetyl-L-glutamate + Coenzyme A + H+ | cytosol | 2.3.1.1 | - | -
Acetylornithine transaminase | N2-Acetyl-L-ornithine + 2-Oxoglutarate <-> N-Acetyl-L-glutamate 5-semialdehyde + L-Glutamate | cytosol | 2.6.1.11 | WP_013536309.1 | -
N-acetylornithine deacetylase | N-Acetyl-L-glutamate 5-semialdehyde + H2O -> Acetate + L-Glutamate 5-semialdehyde | cytosol | - | - | -
L-glutamate 5-semialdehyde dehydratase (spontaneous) | L-Glutamate 5-semialdehyde -> 1-Pyrroline-5-carboxylate + H+ + H2O | cytosol | - | none (spontaneous) | -
1-pyrroline-5-carboxylate dehydrogenase | 1-Pyrroline-5-carboxylate + 2 H2O + Nicotinamide adenine dinucleotide -> L-Glutamate + H+ + Nicotinamide adenine dinucleotide - reduced | cytosol | 1.5.1.12 | WP_041764268.1 | -
Glutamate 5-kinase | ATP + L-Glutamate -> ADP + L-Glutamate 5-phosphate | cytosol | 2.7.2.11 | WP_013534911.1 | -
Glutamate-5-semialdehyde dehydrogenase | L-Glutamate 5-phosphate + H+ + Nicotinamide adenine dinucleotide phosphate - reduced -> L-Glutamate 5-semialdehyde + Nicotinamide adenine dinucleotide phosphate + Phosphate | cytosol | 1.2.1.41 | WP_013534912.1 | -
Pyrroline-5-carboxylate reductase | 1-Pyrroline-5-carboxylate + 2 H+ + Nicotinamide adenine dinucleotide phosphate - reduced -> Nicotinamide adenine dinucleotide phosphate + L-Proline | cytosol | 1.5.1.2 | WP_013535729.1 | -
Proline dehydrogenase | Flavin adenine dinucleotide oxidized + L-Proline -> 1-Pyrroline-5-carboxylate + Flavin adenine dinucleotide reduced + H+ | cytosol | 1.5.99.8 | WP_041764268.1 | -
Succinate-semialdehyde dehydrogenase (NAD) | H2O + Nicotinamide adenine dinucleotide + Succinic semialdehyde -> 2 H+ + Nicotinamide adenine dinucleotide - reduced + Succinate | cytosol | 1.2.1.24 | WP_013535020.1 | -
Succinate-semialdehyde dehydrogenase (NADP) | H2O + Nicotinamide adenine dinucleotide phosphate + Succinic semialdehyde -> 2 H+ + Nicotinamide adenine dinucleotide phosphate - reduced + Succinate | cytosol | 1.2.1.79 | WP_013535020.1 | -
Succinylornithine transaminase | 2-Oxoglutarate + N2-Succinyl-L-ornithine -> L-Glutamate + N2-Succinyl-L-glutamate 5-semialdehyde | cytosol | 2.6.1.81 | WP_013536309.1 | -
Succinylglutamic semialdehyde dehydrogenase | H2O + Nicotinamide adenine dinucleotide + N2-Succinyl-L-glutamate 5-semialdehyde -> 2 H+ + Nicotinamide adenine dinucleotide - reduced + N2-Succinyl-L-glutamate | cytosol | 1.2.1.71 | - | -
Succinylglutamate desuccinylase | H2O + N2-Succinyl-L-glutamate -> L-Glutamate + Succinate | cytosol | 3.5.1.96 | - | -
Arginine succinyltransferase | L-Arginine + Succinyl-CoA -> Coenzyme A + H+ + N2-Succinyl-L-arginine | cytosol | 2.3.1.109 | - | -
Succinylarginine dihydrolase | 2 H+ + 2 H2O + N2-Succinyl-L-arginine -> CO2 + 2 Ammonium + N2-Succinyl-L-ornithine | cytosol | 3.5.3.23 | WP_013536309.1 | -
Adenosylmethionine decarboxylase | S-Adenosyl-L-methionine + H+ -> S-Adenosylmethioninamine + CO2 | cytosol | 4.1.1.50 | WP_041764315.1 | -
Arginine decarboxylase | L-Arginine + H+ -> Agmatine + CO2 | periplasm | 4.1.1.19 | WP_013533841.1 | -
Carbamoyl-phosphate synthase (glutamine-hydrolysing) | 2 ATP + L-Glutamine + H2O + Bicarbonate -> 2 ADP + Carbamoyl phosphate + L-Glutamate + 2 H+ + Phosphate | cytosol | 6.3.5.5 | WP_013535435.1 or WP_041764043.1 or (WP_013535435.1 and WP_041764043.1) | -